Organism: Equus caballus

Ligands in cell-cell communication lists:
- GPI: listed by ConnectomeDB2025; inferred from the human pair; PMID 12527360, 16563432

Receptor: AMFR